MapMan bin: RNA processing > organelle machinery > RNA modification > C-to-U RNA editing > PPR-type RNA editing factor activities > RNA editing factor (ELI1)
Species: Oryza sativa ssp. japonica
Database: MapMan bin assignment (PLAZA 5.0)
Identifier: 16.11.3.3.4.47
Parent bin: RNA processing > organelle machinery > RNA modification > C-to-U RNA editing > PPR-type RNA editing factor activities

Genes assigned to this bin (1):
- LOC4342243 (pentatricopeptide repeat-containing protein ELI1, chloroplastic)
